Phosphatidylglycerol biosynthesis in Fructilactobacillus lindneri DSM 20690 = JCM 11027

Class: Phospholipid metabolism. Proteins placed by automatic annotation (unreviewed entries).

Sub-pathway: phosphatidylglycerol from CDP-diacylglycerol
Step 1 of 2: CDP-diacylglycerol--glycerol-3-phosphate 1-phosphatidyltransferase (EC 2.7.8.5). Genes: IV52_GL000581 (A0A0R2JXI7)
  a CDP-1,2-diacyl-sn-glycerol + sn-glycerol 3-phosphate = a 1,2-diacyl-sn-glycero-3-phospho-(1'-sn-glycero-3'-phosphate) + CMP + H(+) [RHEA:12593]
